Nucleotide metabolism > deoxynucleotides > catabolism > deoxyuridine triphosphatase (DUT)
Utricularia gibba, MapMan bin assignment (PLAZA 5.0)

Identifier: 6.3.3.2
Parent bin: Nucleotide metabolism > deoxynucleotides > catabolism

Genes assigned to this bin (2):
- unitig_578.g16734
- unitig_85.g27241
